EVA1B
Organism: Homo sapiens

Predicted complexes listed under this subunit:
- SLC25A17, VSIG1, EVA1B [hu.MAP2]
- TSPAN9, IMMP2L, EVA1B, CA14 [hu.MAP3]